One subsystem of AGORA2 Enterococcus dispar ATCC 51266, a genome-scale metabolic model of Enterococcus dispar ATCC 51266, version 2.01: 157 reactions and 176 genes (part 1 of 2).

reaction | equation | compartment | EC | gene rule | PMID
1,5-Diaminopentane (cadaverine) export | 1,5-Diaminopentane [cytosol] => 1,5-Diaminopentane [extracellular space] | several | - | - | -
2-Demethylmenaquinone 8 uptake via ABC transporter | 2-Demethylmenaquinone 8 [extracellular space] + ATP [cytosol] + H2O [cytosol] => 2-Demethylmenaquinone 8 [cytosol] + ADP [cytosol] + H+ [cytosol] + phosphate [cytosol] | several | - | - | -
5-Fluorouracil transport via Faciliated Diffusion | 5-Fluorouracil [extracellular space] <=> 5-Fluorouracil [cytosol] | several | - | - | -
Acetaldehyde Reversible Transport | Acetaldehyde [extracellular space] <=> Acetaldehyde [cytosol] | several | - | - | -
N-acetylglucosamine transport via proton symport irreversible | N-acetyl-D-glucosamine [extracellular space] + H+ [extracellular space] => N-acetyl-D-glucosamine [cytosol] + H+ [cytosol] | several | - | - | -
N-Acetyl-D-glucosamine transport via PEP:Pyr PTS | N-acetyl-D-glucosamine [extracellular space] + Phosphoenolpyruvate [cytosol] => N-acetyl-D-glucosamine 6-phosphate(2-) [cytosol] + Pyruvate [cytosol] | several | 2.7.1.69 | (g.29867.CDS.1417 or g.29867.CDS.2107 or g.29867.CDS.1079 or g.29867.CDS.1223) and (g.29867.CDS.1417 or g.29867.CDS.1079 or g.29867.CDS.2107 or g.29867.CDS.1223) and g.29867.CDS.933 and g.29867.CDS.475 | -
R acetoin diffusion | (R)-Acetoin [extracellular space] <=> (R)-Acetoin [cytosol] | several | - | - | -
acetate transporter | Acetate [extracellular space] <=> Acetate [cytosol] | several | - | - | -
L-alanyl-L-aspartate transport via ABC system | L-alanyl-L-aspartate [extracellular space] + ATP [cytosol] + H2O [cytosol] => ADP [cytosol] + L-alanyl-L-aspartate [cytosol] + H+ [cytosol] + phosphate [cytosol] | several | - | (g.29867.CDS.1375 or g.29867.CDS.1055) or (g.29867.CDS.1423 or g.29867.CDS.1137) or (g.29867.CDS.1996 or g.29867.CDS.1021) or (g.29867.CDS.1697 or g.29867.CDS.1484 or g.29867.CDS.1513) | -
L-alanyl-L-glutamine transport via ABC system | L-alanyl-L-glutamine [extracellular space] + ATP [cytosol] + H2O [cytosol] => ADP [cytosol] + L-alanyl-L-glutamine [cytosol] + H+ [cytosol] + phosphate [cytosol] | several | - | (g.29867.CDS.1055 or g.29867.CDS.1375) or (g.29867.CDS.1137 or g.29867.CDS.1423) or (g.29867.CDS.1021 or g.29867.CDS.1996) or (g.29867.CDS.1513 or g.29867.CDS.1484 or g.29867.CDS.1697) | -
L-alanyl-L-glutamate transport via ABC system | L-alanyl-L-glutamate [extracellular space] + ATP [cytosol] + H2O [cytosol] => ADP [cytosol] + L-alanyl-L-glutamate [cytosol] + H+ [cytosol] + phosphate [cytosol] | several | - | (g.29867.CDS.1375 or g.29867.CDS.1055) or (g.29867.CDS.1423 or g.29867.CDS.1137) or (g.29867.CDS.1996 or g.29867.CDS.1021) or (g.29867.CDS.1484 or g.29867.CDS.1513 or g.29867.CDS.1697) | -
L-alanylglycine transport via ABC system | L-alanylglycine [extracellular space] + ATP [cytosol] + H2O [cytosol] => ADP [cytosol] + L-alanylglycine [cytosol] + H+ [cytosol] + phosphate [cytosol] | several | - | (g.29867.CDS.1055 or g.29867.CDS.1375) or (g.29867.CDS.1137 or g.29867.CDS.1423) or (g.29867.CDS.1021 or g.29867.CDS.1996) or (g.29867.CDS.1513 or g.29867.CDS.1484 or g.29867.CDS.1697) | -
L-alanyl-L-histidine transport via ABC system | L-alanyl-L-histidine [extracellular space] + ATP [cytosol] + H2O [cytosol] => ADP [cytosol] + L-alanyl-L-histidine [cytosol] + H+ [cytosol] + phosphate [cytosol] | several | - | (g.29867.CDS.1055 or g.29867.CDS.1375) or (g.29867.CDS.1137 or g.29867.CDS.1423) or (g.29867.CDS.1021 or g.29867.CDS.1996) or (g.29867.CDS.1513 or g.29867.CDS.1484 or g.29867.CDS.1697) | -
L-alanyl-L-leucine transport via ABC system | L-alanyl-L-leucine [extracellular space] + ATP [cytosol] + H2O [cytosol] => ADP [cytosol] + L-alanyl-L-leucine [cytosol] + H+ [cytosol] + phosphate [cytosol] | several | - | (g.29867.CDS.1375 or g.29867.CDS.1055) or (g.29867.CDS.1137 or g.29867.CDS.1423) or (g.29867.CDS.1996 or g.29867.CDS.1021) or (g.29867.CDS.1697 or g.29867.CDS.1513 or g.29867.CDS.1484) | -
Transport of Alanine via Pat4 | L-alanine [extracellular space] <=> L-alanine [cytosol] | several | - | 1139219.4.326.peg or 1139219.4.1298.peg | -
L-alanyl-L-threonine transport via ABC system | L-alanyl-L-threonine [extracellular space] + ATP [cytosol] + H2O [cytosol] => ADP [cytosol] + L-alanyl-L-threonine [cytosol] + H+ [cytosol] + phosphate [cytosol] | several | - | (g.29867.CDS.1055 or g.29867.CDS.1375) or (g.29867.CDS.1137 or g.29867.CDS.1423) or (g.29867.CDS.1021 or g.29867.CDS.1996) or (g.29867.CDS.1697 or g.29867.CDS.1513 or g.29867.CDS.1484) | -
arbutin transport via PEP:Pyr PTS | Arbutin [extracellular space] + Phosphoenolpyruvate [cytosol] => Arbutin 6-phosphate [cytosol] + Pyruvate [cytosol] | several | - | (g.29867.CDS.1769 or g.29867.CDS.633 or g.29867.CDS.387 or g.29867.CDS.2419) and (g.29867.CDS.387 or g.29867.CDS.2419 or g.29867.CDS.1769 or g.29867.CDS.633) and (g.29867.CDS.387 or g.29867.CDS.2419 or g.29867.CDS.1769 or g.29867.CDS.633) and g.29867.CDS.475 and g.29867.CDS.933 | -
L-arabinose transport via ABC system | L-arabinose [extracellular space] + ATP [cytosol] + H2O [cytosol] => ADP [cytosol] + L-arabinose [cytosol] + H+ [cytosol] + phosphate [cytosol] | several | 3.6.3.17 | ((g.29867.CDS.2440 or g.29867.CDS.372 or g.29867.CDS.1615 or g.29867.CDS.1613) and (g.29867.CDS.1691 or g.29867.CDS.198 or g.29867.CDS.2534) and (g.29867.CDS.1401 or g.29867.CDS.1895 or g.29867.CDS.2552 or g.29867.CDS.234)) or (g.29867.CDS.1215 or g.29867.CDS.2602) | -
arsenobetaine transport in via ABC system | Arsenobetaine [extracellular space] + ATP [cytosol] + H2O [cytosol] => ADP [cytosol] + Arsenobetaine [cytosol] + H+ [cytosol] + phosphate [cytosol] | several | - | g.29867.CDS.1543 and g.29867.CDS.1405 and g.29867.CDS.1543 | -
Biotin transport via ABC system | ATP [cytosol] + Biotin [extracellular space] + H2O [cytosol] => ADP [cytosol] + Biotin [cytosol] + H+ [cytosol] + phosphate [cytosol] | several | - | 1139219.4.1322_16.peg | -
Calcium transport via proton antiport, irreversible | calcium(2+) [extracellular space] + H+ [cytosol] => calcium(2+) [cytosol] + H+ [extracellular space] | several | - | - | -
cadmium transport out via ABC system | ATP [cytosol] + Cadmium [cytosol] + H2O [cytosol] => ADP [cytosol] + Cadmium [extracellular space] + H+ [cytosol] + phosphate [cytosol] | several | 3.6.3.3, 3.6.3.46 | g.29867.CDS.799 or g.29867.CDS.669 or g.29867.CDS.608 or g.29867.CDS.328 or g.29867.CDS.1505 or g.29867.CDS.963 or g.29867.CDS.2494 or g.29867.CDS.195 | -
cadmium transport out via antiport, reversible | Cadmium [cytosol] + H+ [extracellular space] + potassium [extracellular space] <=> Cadmium [extracellular space] + H+ [cytosol] + potassium [cytosol] | several | - | g.29867.CDS.2471 | -
potassium transport via uniport reversible (facilitated diffusion) | potassium [extracellular space] <=> potassium [cytosol] | several | - | - | -
potassium proton antiporter irreversible | H+ [extracellular space] + potassium [cytosol] => H+ [cytosol] + potassium [extracellular space] | several | - | (g.29867.CDS.2661 or g.29867.CDS.726) or g.29867.CDS.2100 | -
Zinc transport out via antiport | H+ [extracellular space] + potassium [extracellular space] + Zinc [cytosol] <=> H+ [cytosol] + potassium [cytosol] + Zinc [extracellular space] | several | - | g.29867.CDS.2471 | -
zinc transport via ABC system | ATP [cytosol] + H2O [cytosol] + Zinc [extracellular space] => ADP [cytosol] + H+ [cytosol] + phosphate [cytosol] + Zinc [cytosol] | several | 3.6.3.5 | g.29867.CDS.1834 and g.29867.CDS.1458 and g.29867.CDS.1090 | -
cellobiose transport via PEPPyr PTS | cellobiose [extracellular space] + Phosphoenolpyruvate [cytosol] => 6-Phospho-beta-D-glucosyl-(1,4)-D-glucose [cytosol] + Pyruvate [cytosol] | several | - | ((g.29867.CDS.780 or g.29867.CDS.2002) and g.29867.CDS.2594) or (g.29867.CDS.87 or g.29867.CDS.2539 or g.29867.CDS.2080) | -
L-cysteinylglycine transport via ABC system | ATP [cytosol] + L-cysteinylglycine [extracellular space] + H2O [cytosol] => ADP [cytosol] + L-cysteinylglycine [cytosol] + H+ [cytosol] + phosphate [cytosol] | several | - | (g.29867.CDS.1375 or g.29867.CDS.1055) or (g.29867.CDS.1137 or g.29867.CDS.1423) or (g.29867.CDS.1021 or g.29867.CDS.1996) or (g.29867.CDS.1484 or g.29867.CDS.1513 or g.29867.CDS.1697) | -
choline transport via ABC system | ATP [cytosol] + Choline [extracellular space] + H2O [cytosol] => ADP [cytosol] + Choline [cytosol] + H+ [cytosol] + phosphate [cytosol] | several | - | g.29867.CDS.1023 and g.29867.CDS.1128 and g.29867.CDS.1298 and g.29867.CDS.1823 | -
Choline ABC transport | ATP [cytosol] + Choline sulfate [extracellular space] + H2O [cytosol] => ADP [cytosol] + Choline sulfate [cytosol] + H+ [cytosol] + phosphate [cytosol] | several | - | g.29867.CDS.1023 and g.29867.CDS.1128 and g.29867.CDS.1298 and g.29867.CDS.1823 | -
CO2 Transporter via Diffusion | CO2 [extracellular space] <=> CO2 [cytosol] | several | - | - | -
cobalt transport in/out via permease (no H+) | Co2+ [cytosol] <=> Co2+ [extracellular space] | several | - | g.29867.CDS.2313 | -
L-carnitine transport via ABC system | ATP [cytosol] + L-Carnitine [extracellular space] + H2O [cytosol] => ADP [cytosol] + L-Carnitine [cytosol] + H+ [cytosol] + phosphate [cytosol] | several | - | g.29867.CDS.1823 and g.29867.CDS.1298 and g.29867.CDS.1023 and g.29867.CDS.1128 | -
cytosine transport in via proton symport | cytosine [extracellular space] + H+ [extracellular space] => cytosine [cytosol] + H+ [cytosol] | several | - | - | -
Crotono-betaine ABC transport | ATP [cytosol] + crotonobetaine [extracellular space] + H2O [cytosol] => ADP [cytosol] + crotonobetaine [cytosol] + H+ [cytosol] + phosphate [cytosol] | several | - | g.29867.CDS.1543 and g.29867.CDS.1405 and g.29867.CDS.1543 | -
D-Alanine Transport via Proton Symport | D-alanine [extracellular space] + H+ [extracellular space] <=> D-alanine [cytosol] + H+ [cytosol] | several | - | (g.29867.CDS.753 or g.29867.CDS.1341) or (unknown gene and (g.29867.CDS.753 or g.29867.CDS.1341)) | -
Gemcitabine (2,2-difluorodeoxycytidine) Purine nucleoside ABC transporter | ATP [cytosol] + Gemcitabine [extracellular space] + H2O [cytosol] => ADP [cytosol] + Gemcitabine [cytosol] + H+ [cytosol] + phosphate [cytosol] | several | - | - | -
2,2-Difluorodeoxyuridine export | 2,2-Difluorodeoxyuridine [cytosol] => 2,2-Difluorodeoxyuridine [extracellular space] | several | - | - | -
L-Dopa/Dopamine antiport | L-dopa [extracellular space] + Dopamine [cytosol] <=> L-dopa [cytosol] + Dopamine [extracellular space] | several | - | 1139219.4.2105.peg | -
L-Dopa/Dopamine antiport via Na+ and proton | L-dopa [extracellular space] + Dopamine [cytosol] + H+ [cytosol] + Sodium [extracellular space] <=> L-dopa [cytosol] + Dopamine [extracellular space] + H+ [extracellular space] + Sodium [cytosol] | several | - | 1139219.4.2106.peg | -
Deoxyribose transport via ABC system | ATP [cytosol] + 2-deoxy-D-ribose [extracellular space] + H2O [cytosol] => ADP [cytosol] + 2-deoxy-D-ribose [cytosol] + H+ [cytosol] + phosphate [cytosol] | several | - | g.29867.CDS.334 and g.29867.CDS.997 and g.29867.CDS.416 and g.29867.CDS.508 | -
d_Serine transport via proton symport | H+ [extracellular space] + D-serine [extracellular space] <=> H+ [cytosol] + D-serine [cytosol] | several | - | g.29867.CDS.1341 or g.29867.CDS.753 | -
ethanol reversible transport via proton symport | Ethanol [extracellular space] + H+ [extracellular space] <=> Ethanol [cytosol] + H+ [cytosol] | several | - | - | -
5-fluorocytosine transport via Faciliated Diffusion | 5-Fluorocytosine [extracellular space] <=> 5-Fluorocytosine [cytosol] | several | - | - | -
iron (II) transport via ABC system | ATP [cytosol] + Fe2+ [extracellular space] + H2O [cytosol] => ADP [cytosol] + Fe2+ [cytosol] + H+ [cytosol] + phosphate [cytosol] | several | - | g.29867.CDS.1759 | -
iron (III) transport via ABC system | ATP [cytosol] + Fe3+ [extracellular space] + H2O [cytosol] => ADP [cytosol] + Fe3+ [cytosol] + H+ [cytosol] + phosphate [cytosol] | several | 3.6.3.30 | - | -
Ferrichrome transport via ABC module | ATP [cytosol] + Ferrichrome [extracellular space] + H2O [cytosol] => ADP [cytosol] + Ferrichrome [cytosol] + H+ [cytosol] + phosphate [cytosol] | several | - | g.29867.CDS.800 and g.29867.CDS.924 and g.29867.CDS.865 | -
formate transport via diffusion | Formate [extracellular space] <=> Formate [cytosol] | several | - | - | -
D-fructose transport via PEP:Pyr PTS | D-Fructose [extracellular space] + Phosphoenolpyruvate [cytosol] => D-Fructose 1-phosphate [cytosol] + Pyruvate [cytosol] | several | - | g.29867.CDS.765 and g.29867.CDS.765 and g.29867.CDS.475 and g.29867.CDS.765 and g.29867.CDS.933 | -
Galactitol transport via PEP:Pyr PTS | galactitol [extracellular space] + Phosphoenolpyruvate [cytosol] => Galactitol 1-phosphate [cytosol] + Pyruvate [cytosol] | several | - | g.29867.CDS.933 and g.29867.CDS.475 and g.29867.CDS.1459 and g.29867.CDS.1015 and unknown gene | -
D-galactose transport via ABC system | ATP [cytosol] + D-Galactose [extracellular space] + H2O [cytosol] => ADP [cytosol] + D-Galactose [cytosol] + H+ [cytosol] + phosphate [cytosol] | several | 3.6.3.17 | - | -
Galactose Transport (Uniport) | D-Galactose [extracellular space] <=> D-Galactose [cytosol] | several | - | - | -
D-glucosamine transport via PEP:Pyr PTS | D-Glucosamine [extracellular space] + Phosphoenolpyruvate [cytosol] => D-Glucosamine 6-phosphate [cytosol] + Pyruvate [cytosol] | several | - | g.29867.CDS.475 and g.29867.CDS.933 | -
gbbtn[c] ABC transport | ATP [cytosol] + gamma-butyrobetaine [extracellular space] + H2O [cytosol] => ADP [cytosol] + gamma-butyrobetaine [cytosol] + H+ [cytosol] + phosphate [cytosol] | several | - | g.29867.CDS.1405 and g.29867.CDS.1543 and g.29867.CDS.1543 | -
D-glucose transport via ABC system | ATP [cytosol] + D-glucose [extracellular space] + H2O [cytosol] => ADP [cytosol] + D-glucose [cytosol] + H+ [cytosol] + phosphate [cytosol] | several | 3.6.3.17 | ((g.29867.CDS.1401 or g.29867.CDS.1895 or g.29867.CDS.2552 or g.29867.CDS.234) and (g.29867.CDS.198 or g.29867.CDS.1691 or g.29867.CDS.2534) and (g.29867.CDS.372 or g.29867.CDS.2440 or g.29867.CDS.1613 or g.29867.CDS.1615)) or (g.29867.CDS.2602 or g.29867.CDS.1215) | -
D-glucose transport via PEP:Pyr PTS | D-glucose [extracellular space] + Phosphoenolpyruvate [cytosol] => D-Glucose 6-phosphate [cytosol] + Pyruvate [cytosol] | several | - | (unknown gene and g.29867.CDS.475 and g.29867.CDS.933 and unknown genes or ((g.29867.CDS.2292 or g.29867.CDS.1766 or g.29867.CDS.1577 or g.29867.CDS.1017 or g.29867.CDS.2335) and (g.29867.CDS.1017 or g.29867.CDS.2335 or g.29867.CDS.1766 or g.29867.CDS.2292 or g.29867.CDS.1577)) | -
4-aminobutyrate/glutamate antiport | 4-Aminobutanoate [cytosol] + L-glutamate [extracellular space] <=> 4-Aminobutanoate [extracellular space] + L-glutamate [cytosol] | several | - | g.29867.CDS.1655 | -
Glycyl-L-asparagine transport via ABC system | ATP [cytosol] + Glycyl-L-asparagine [extracellular space] + H2O [cytosol] => ADP [cytosol] + Glycyl-L-asparagine [cytosol] + H+ [cytosol] + phosphate [cytosol] | several | - | (g.29867.CDS.1375 or g.29867.CDS.1055) or (g.29867.CDS.1137 or g.29867.CDS.1423) or (g.29867.CDS.1021 or g.29867.CDS.1996) or (g.29867.CDS.1697 or g.29867.CDS.1513 or g.29867.CDS.1484) | -
Glycyl-L-aspartate transport via ABC system | ATP [cytosol] + Glycyl-L-aspartate [extracellular space] + H2O [cytosol] => ADP [cytosol] + Glycyl-L-aspartate [cytosol] + H+ [cytosol] + phosphate [cytosol] | several | - | (g.29867.CDS.1055 or g.29867.CDS.1375) or (g.29867.CDS.1423 or g.29867.CDS.1137) or (g.29867.CDS.1996 or g.29867.CDS.1021) or (g.29867.CDS.1697 or g.29867.CDS.1513 or g.29867.CDS.1484) | -
Glycine betaine transport via ABC system | ATP [cytosol] + glycine betaine [extracellular space] + H2O [cytosol] => ADP [cytosol] + glycine betaine [cytosol] + H+ [cytosol] + phosphate [cytosol] | several | - | (g.29867.CDS.1405 and g.29867.CDS.1543 and g.29867.CDS.1543) or g.29867.CDS.1063 or g.29867.CDS.1967 or g.29867.CDS.1405 | -
sn-Glycerol 3-phosphate transport via ABC system | ATP [cytosol] + Glycerol 3-phosphate [extracellular space] + H2O [cytosol] => ADP [cytosol] + Glycerol 3-phosphate [cytosol] + H+ [cytosol] + phosphate [cytosol] | several | 3.6.3.20 | g.29867.CDS.1971 or g.29867.CDS.1268 | -
Gly-Cys ABC transporter | ATP [cytosol] + Gly-Cys [extracellular space] + H2O [cytosol] => ADP [cytosol] + Gly-Cys [cytosol] + H+ [cytosol] + phosphate [cytosol] | several | - | (g.29867.CDS.1375 or g.29867.CDS.1055) or (g.29867.CDS.1423 or g.29867.CDS.1137) or (g.29867.CDS.1996 or g.29867.CDS.1021) or (g.29867.CDS.1697 or g.29867.CDS.1513 or g.29867.CDS.1484) | -
Glycerol Transport via Channel | Glycerol [cytosol] <=> Glycerol [extracellular space] | several | - | g.29867.CDS.1670 | -
Glycyl-L-glutamine transport via ABC system | ATP [cytosol] + Glycyl-L-glutamine [extracellular space] + H2O [cytosol] => ADP [cytosol] + Glycyl-L-glutamine [cytosol] + H+ [cytosol] + phosphate [cytosol] | several | - | (g.29867.CDS.1375 or g.29867.CDS.1055) or (g.29867.CDS.1137 or g.29867.CDS.1423) or (g.29867.CDS.1021 or g.29867.CDS.1996) or (g.29867.CDS.1513 or g.29867.CDS.1484 or g.29867.CDS.1697) | -
Glycyl-L-glutamate transport via ABC system | ATP [cytosol] + Glycyl-L-glutamate [extracellular space] + H2O [cytosol] => ADP [cytosol] + Glycyl-L-glutamate [cytosol] + H+ [cytosol] + phosphate [cytosol] | several | - | (g.29867.CDS.1055 or g.29867.CDS.1375) or (g.29867.CDS.1137 or g.29867.CDS.1423) or (g.29867.CDS.1996 or g.29867.CDS.1021) or (g.29867.CDS.1513 or g.29867.CDS.1484 or g.29867.CDS.1697) | -
Transport of Glycylleucine by the Apical Pept1 Amino Acid Transporters | Glycylleucine [extracellular space] + H+ [extracellular space] => Glycylleucine [cytosol] + H+ [cytosol] | several | - | (g.29867.CDS.1055 or g.29867.CDS.1375) or (g.29867.CDS.1423 or g.29867.CDS.1137) or (g.29867.CDS.1021 or g.29867.CDS.1996) or (g.29867.CDS.1513 or g.29867.CDS.1484 or g.29867.CDS.1697) | -
Glycyl-L-methionine transport via ABC system | ATP [cytosol] + Glycyl-L-methionine [extracellular space] + H2O [cytosol] => ADP [cytosol] + Glycyl-L-methionine [cytosol] + H+ [cytosol] + phosphate [cytosol] | several | - | (g.29867.CDS.1375 or g.29867.CDS.1055) or (g.29867.CDS.1423 or g.29867.CDS.1137) or (g.29867.CDS.1996 or g.29867.CDS.1021) or (g.29867.CDS.1513 or g.29867.CDS.1484 or g.29867.CDS.1697) | -
Glycyl-L-phenylalanine transport via ABC system | ATP [cytosol] + Glycylphenylalanine [extracellular space] + H2O [cytosol] => ADP [cytosol] + Glycylphenylalanine [cytosol] + H+ [cytosol] + phosphate [cytosol] | several | - | (g.29867.CDS.1055 or g.29867.CDS.1375) or (g.29867.CDS.1137 or g.29867.CDS.1423) or (g.29867.CDS.1996 or g.29867.CDS.1021) or (g.29867.CDS.1484 or g.29867.CDS.1513 or g.29867.CDS.1697) | -
Glycyl-L-proline transport via ABC system | ATP [cytosol] + Glycylproline [extracellular space] + H2O [cytosol] => ADP [cytosol] + Glycylproline [cytosol] + H+ [cytosol] + phosphate [cytosol] | several | - | (g.29867.CDS.1055 or g.29867.CDS.1375) or (g.29867.CDS.1137 or g.29867.CDS.1423) or (g.29867.CDS.1996 or g.29867.CDS.1021) or (g.29867.CDS.1513 or g.29867.CDS.1484 or g.29867.CDS.1697) | -
Glycyl-L-tyrosine transport via ABC system | ATP [cytosol] + Glycyl-L-tyrosine [extracellular space] + H2O [cytosol] => ADP [cytosol] + Glycyl-L-tyrosine [cytosol] + H+ [cytosol] + phosphate [cytosol] | several | - | (g.29867.CDS.1055 or g.29867.CDS.1375) or (g.29867.CDS.1137 or g.29867.CDS.1423) or (g.29867.CDS.1996 or g.29867.CDS.1021) or (g.29867.CDS.1697 or g.29867.CDS.1484 or g.29867.CDS.1513) | -
Glycine Reversible Transport via Proton Symport | Glycine [extracellular space] + H+ [extracellular space] <=> Glycine [cytosol] + H+ [cytosol] | several | - | 1139219.4.1298_7.peg or 1139219.4.326_7.peg | -
guanine transport in via proton symport | Guanine [extracellular space] + H+ [extracellular space] => Guanine [cytosol] + H+ [cytosol] | several | - | - | -

Subsystem: Transport, extracellular